Riboflavin/FAD biosynthesis in Streptomonospora litoralis M2

Genome GCF_004323735.1 (Actinomycetota); 8 of 12 orthologous groups present.

- ribA, GTP cyclohydrolase II (COG0807; EC 3.5.4.25): EKD16_RS10095 (WP_131098149.1, 453 aa)
- ArfB, 2-amino-5-formylamino-6-ribosylaminopyrimidin-4-one 5'-monophosphate deformylase (COG1402; EC 3.5.1.102): EKD16_RS05860 (WP_131097450.1, 278 aa), EKD16_RS10690 (WP_131098247.1, 75 aa)
- RibD1, Diaminohydroxyphosphoribosylaminopyrimidine deaminase (COG0117; EC 3.5.4.26): EKD16_RS07785 (WP_131097764.1, 167 aa)
- RibD2, 5-amino-6-(5-phosphoribosylamino)uracil reductase (COG1985; EC 1.1.1.193): EKD16_RS07780 (WP_131097763.1, 237 aa), EKD16_RS14185 (WP_131098823.1, 256 aa)
- RibB, 3,4-dihydroxy-2-butanone 4-phosphate synthase (COG0108; EC 4.1.99.12): EKD16_RS10095 (WP_131098149.1, 453 aa)
- RibE, 6,7-dimethyl-8-ribityllumazine synthase (COG0054; EC 2.5.1.78): EKD16_RS10100 (WP_131098150.1, 165 aa)
- RibC, Riboflavin synthase (COG0307; EC 2.5.1.9): EKD16_RS10090 (WP_131098148.1, 204 aa)
- RibF1, FAD synthase (COG0196; EC 2.7.7.2): EKD16_RS18620 (WP_131099594.1, 335 aa)
Not found in this genome: gch3 (COG2429), RibCA (COG1731), RifK (COG1339), RibL (COG0615)
